# Carbohydrate metabolism > starch metabolism > degradation

Organism: Trochodendron aralioides
Source: MapMan bin assignment (PLAZA 5.0)

Carbohydrate metabolism > starch metabolism > degradation > phosphorylation (6):
TAR362G0786, TAR374G1700, TAR376G0430, TAR381G0464, TAR622G0036, TAR625G0334

Carbohydrate metabolism > starch metabolism > degradation > dephosphorylation (4):
- TAR369G0972
- TAR374G0440
- TAR623G1153
- TAR623G1681

Carbohydrate metabolism > starch metabolism > degradation > hydrolysis and phosphorolysis (18):
TAR628G0801, TAR371G0359, TAR636G3409, TAR381G1146, TAR629G1170, TAR629G1465, TAR375G1147, TAR629G2109, TAR636G1252, TAR365G0265, TAR369G0250, TAR629G2838, TAR625G0028, TAR636G2639, TAR628G1401, TAR629G3258, TAR371G0512, TAR365G1221

Carbohydrate metabolism > starch metabolism > degradation > sugar translocation (3):
TAR375G1012, TAR622G1003, TAR629G3426

Carbohydrate metabolism > starch metabolism > degradation > maltose metabolism (3):
TAR627G0562 TAR633G0830 TAR633G2118

Identifier: 3.2.3
Parent bin: Carbohydrate metabolism > starch metabolism
Child terms with annotated genes: Carbohydrate metabolism > starch metabolism > degradation > phosphorylation (6); Carbohydrate metabolism > starch metabolism > degradation > dephosphorylation (4); Carbohydrate metabolism > starch metabolism > degradation > hydrolysis and phosphorolysis (18); Carbohydrate metabolism > starch metabolism > degradation > sugar translocation (3); Carbohydrate metabolism > starch metabolism > degradation > maltose metabolism (3)
